Cagra.7127s0004 targets
Capsella grandiflora, PlantRegMap

Method: promoter scan with the factor's binding motif, no further support

Genes with the motif in their promoter (502):
Cagra.0003s0007, Cagra.0003s0011, Cagra.0004s0025, Cagra.0007s0036, Cagra.0007s0097, Cagra.0050s0108, Cagra.0053s0027, Cagra.0061s0001, Cagra.0062s0001, Cagra.0062s0010, Cagra.0076s0003, Cagra.0084s0002, Cagra.0084s0038, Cagra.0084s0039, Cagra.0086s0038, Cagra.0094s0004, Cagra.0096s0024, Cagra.0104s0008, Cagra.0104s0017, Cagra.0114s0002, Cagra.0114s0005, Cagra.0117s0017, Cagra.0133s0074, Cagra.0133s0095, Cagra.0134s0001,
Cagra.0147s0019, Cagra.0147s0049, Cagra.0147s0057, Cagra.0167s0012, Cagra.0202s0060, Cagra.0210s0011, Cagra.0228s0050, Cagra.0239s0024, Cagra.0239s0026, Cagra.0239s0028, Cagra.0239s0041, Cagra.0239s0054, Cagra.0239s0056, Cagra.0239s0062, Cagra.0244s0008, Cagra.0248s0007, Cagra.0255s0026, Cagra.0288s0004, Cagra.0301s0022, Cagra.0301s0023, Cagra.0301s0076, Cagra.0316s0023, Cagra.0316s0024, Cagra.0316s0079, Cagra.0334s0012,
Cagra.0334s0033, Cagra.0342s0020, Cagra.0352s0004, Cagra.0418s0014, Cagra.0427s0002, Cagra.0427s0003, Cagra.0434s0018, Cagra.0434s0045, Cagra.0434s0056, Cagra.0434s0068, Cagra.0456s0015, Cagra.0483s0021, Cagra.0487s0001, Cagra.0487s0019, Cagra.0493s0014, Cagra.0495s0023, Cagra.0495s0027, Cagra.0503s0009, Cagra.0542s0049, Cagra.0542s0051, Cagra.0551s0013, Cagra.0551s0020, Cagra.0551s0047, Cagra.0551s0066, Cagra.0562s0002,
Cagra.0562s0057, Cagra.0566s0008, Cagra.0566s0018, Cagra.0568s0015, Cagra.0568s0034, Cagra.0568s0094, Cagra.0568s0112, Cagra.0568s0124, Cagra.0568s0148, Cagra.0568s0242, Cagra.0569s0032, Cagra.0570s0028, Cagra.0575s0002, Cagra.0596s0011, Cagra.0596s0012, Cagra.0605s0062, Cagra.0605s0064, Cagra.0612s0014, Cagra.0612s0018, Cagra.0612s0061, Cagra.0628s0002, Cagra.0635s0044, Cagra.0664s0046, Cagra.0683s0003, Cagra.0690s0011,
Cagra.0690s0012, Cagra.0690s0019, Cagra.0690s0046, Cagra.0690s0047, Cagra.0698s0029, Cagra.0701s0005, Cagra.0712s0028, Cagra.0712s0033, Cagra.0716s0039, Cagra.0716s0049, Cagra.0753s0025, Cagra.0779s0013, Cagra.0799s0105, Cagra.0805s0012, Cagra.0824s0112, Cagra.0834s0017, Cagra.0887s0010, Cagra.0891s0013, Cagra.0897s0041, Cagra.0897s0066, Cagra.0897s0073, Cagra.0917s0032, Cagra.0917s0036, Cagra.0917s0069, Cagra.0926s0040,
Cagra.0926s0096, Cagra.0926s0097, Cagra.0926s0105, Cagra.0926s0106, Cagra.0932s0007, Cagra.0943s0006, Cagra.0946s0044, Cagra.0952s0009, Cagra.0952s0013, Cagra.0990s0009, Cagra.10221s0017, Cagra.10304s0010, Cagra.10304s0011, Cagra.10348s0002, Cagra.10399s0012, Cagra.10445s0017, Cagra.10510s0005, Cagra.1062s0044, Cagra.1078s0010, Cagra.1085s0012, Cagra.1120s0004, Cagra.11216s0004, Cagra.11346s0001, Cagra.1148s0011, Cagra.1148s0014,
Cagra.11546s0006, Cagra.1157s0025, Cagra.11694s0001, Cagra.1189s0027, Cagra.1189s0046, Cagra.1211s0019, Cagra.1216s0021, Cagra.1226s0005, Cagra.12385s0003, Cagra.12428s0006, Cagra.1246s0004, Cagra.1261s0022, Cagra.12801s0003, Cagra.12893s0001, Cagra.13025s0010, Cagra.13170s0002, Cagra.1317s0004, Cagra.1317s0005, Cagra.1317s0042, Cagra.1317s0043, Cagra.1317s0056, Cagra.13365s0003, Cagra.1361s0044, Cagra.1365s0044, Cagra.1365s0057,
Cagra.1372s0023, Cagra.1372s0024, Cagra.1372s0026, Cagra.1372s0030, Cagra.1383s0063, Cagra.1390s0021, Cagra.1390s0027, Cagra.1390s0031, Cagra.13923s0002, Cagra.13960s0004, Cagra.1398s0007, Cagra.1398s0008, Cagra.1399s0002, Cagra.14044s0003, Cagra.1429s0004, Cagra.14373s0003, Cagra.1459s0001, Cagra.1460s0001, Cagra.14740s0001, Cagra.14813s0002, Cagra.1508s0005, Cagra.1508s0012, Cagra.1508s0112, Cagra.1508s0126, Cagra.1508s0147,
Cagra.1508s0149, Cagra.1511s0003, Cagra.15158s0003, Cagra.1517s0007, Cagra.15225s0006, Cagra.15243s0002, Cagra.1531s0001, Cagra.1536s0002, Cagra.15542s0003, Cagra.1561s0027, Cagra.1562s0012, Cagra.1562s0047, Cagra.1569s0001, Cagra.1569s0002, Cagra.1582s0004, Cagra.1582s0005, Cagra.15951s0001, Cagra.1595s0038, Cagra.1619s0006, Cagra.1626s0005, Cagra.1629s0084, Cagra.1632s0036, Cagra.1642s0018, Cagra.1642s0033, Cagra.1642s0079,
Cagra.1659s0006, Cagra.1671s0093, Cagra.1671s0179, Cagra.1671s0184, Cagra.1671s0200, Cagra.1671s0213, Cagra.1671s0269, Cagra.1671s0302, Cagra.1671s0338, Cagra.1671s0339, Cagra.1671s0345, Cagra.1671s0367, Cagra.1671s0368, Cagra.1681s0005, Cagra.1681s0054, Cagra.1681s0055, Cagra.1695s0005, Cagra.1695s0031, Cagra.1714s0002, Cagra.1718s0020, Cagra.1725s0006, Cagra.1725s0032, Cagra.1725s0040, Cagra.1725s0077, Cagra.1725s0083,
Cagra.1734s0001, Cagra.1742s0008, Cagra.17504s0001, Cagra.1752s0003, Cagra.1757s0020, Cagra.18110s0002, Cagra.1822s0009, Cagra.1822s0037, Cagra.1822s0040, Cagra.1822s0045, Cagra.1822s0046, Cagra.1838s0022, Cagra.1838s0042, Cagra.1838s0043, Cagra.1850s0002, Cagra.1850s0031, Cagra.18704s0001, Cagra.1889s0010, Cagra.19043s0001, Cagra.1905s0009, Cagra.1914s0004, Cagra.1914s0008, Cagra.1914s0018, Cagra.1952s0008, Cagra.1960s0016,
Cagra.1961s0014, Cagra.1968s0121, Cagra.1968s0137, Cagra.1981s0001, Cagra.1981s0011, Cagra.1981s0024, Cagra.1981s0025, Cagra.19940s0003, Cagra.1995s0014, Cagra.2007s0007, Cagra.2007s0035, Cagra.2007s0060, Cagra.2098s0022, Cagra.2104s0006, Cagra.2117s0005, Cagra.2117s0006, Cagra.2117s0026, Cagra.2117s0043, Cagra.21181s0002, Cagra.21582s0001, Cagra.2175s0002, Cagra.2175s0018, Cagra.2175s0019, Cagra.2175s0043, Cagra.2179s0013,
Cagra.2179s0014, Cagra.2179s0054, Cagra.21934s0001, Cagra.2197s0033, Cagra.2197s0035, Cagra.2235s0017, Cagra.2238s0003, Cagra.2238s0012, Cagra.2238s0014, Cagra.2238s0034, Cagra.2238s0060, Cagra.2240s0007, Cagra.2240s0038, Cagra.2240s0039, Cagra.2281s0026, Cagra.2306s0033, Cagra.2306s0034, Cagra.2306s0037, Cagra.23154s0001, Cagra.2315s0014, Cagra.2337s0010, Cagra.2346s0016, Cagra.2350s0081, Cagra.2356s0002, Cagra.2374s0031,
Cagra.2374s0046, Cagra.2381s0022, Cagra.2418s0015, Cagra.2468s0008, Cagra.2471s0025, Cagra.24836s0001, Cagra.24870s0001, Cagra.24900s0001, Cagra.24962s0001, Cagra.2515s0042, Cagra.2515s0073, Cagra.2519s0061, Cagra.2552s0008, Cagra.2564s0023, Cagra.2622s0006, Cagra.2622s0012, Cagra.2622s0014, Cagra.2622s0015, Cagra.2622s0050, Cagra.26390s0003, Cagra.2641s0013, Cagra.2660s0002, Cagra.2662s0012, Cagra.27556s0001, Cagra.2774s0014,
Cagra.27850s0001, Cagra.2848s0071, Cagra.2858s0002, Cagra.2858s0003, Cagra.2864s0003, Cagra.2864s0008, Cagra.2897s0026, Cagra.2925s0001, Cagra.2925s0041, Cagra.2925s0044, Cagra.2935s0006, Cagra.2941s0001, Cagra.2954s0006, Cagra.2991s0012, Cagra.2991s0042, Cagra.3025s0007, Cagra.3050s0001, Cagra.3145s0005, Cagra.3166s0073, Cagra.3217s0003, Cagra.3264s0008, Cagra.3271s0009, Cagra.3285s0016, Cagra.3348s0005, Cagra.3356s0023,
Cagra.3364s0005, Cagra.3373s0048, Cagra.3449s0001, Cagra.3457s0001, Cagra.3467s0012, Cagra.3467s0021, Cagra.3467s0035, Cagra.3489s0001, Cagra.3501s0041, Cagra.3501s0043, Cagra.3514s0002, Cagra.3517s0014, Cagra.3517s0016, Cagra.3528s0015, Cagra.3545s0004, Cagra.3545s0011, Cagra.3622s0001, Cagra.3641s0010, Cagra.3678s0001, Cagra.3706s0046, Cagra.3706s0059, Cagra.3782s0022, Cagra.3782s0035, Cagra.3790s0013, Cagra.3793s0007,
Cagra.3807s0032, Cagra.3841s0003, Cagra.3841s0004, Cagra.3841s0005, Cagra.3930s0006, Cagra.3954s0001, Cagra.3957s0019, Cagra.3981s0002, Cagra.4003s0034, Cagra.4003s0049, Cagra.4006s0022, Cagra.4082s0033, Cagra.4137s0031, Cagra.4138s0023, Cagra.4169s0007, Cagra.4237s0012, Cagra.4239s0011, Cagra.4243s0013, Cagra.4268s0012, Cagra.4290s0009, Cagra.4290s0012, Cagra.4331s0005, Cagra.4354s0018, Cagra.4395s0098, Cagra.4395s0123,
Cagra.4395s0184, Cagra.4396s0012, Cagra.4539s0001, Cagra.4553s0013, Cagra.4622s0002, Cagra.4622s0006, Cagra.4634s0001, Cagra.4669s0005, Cagra.4673s0003, Cagra.4739s0012, Cagra.4739s0013, Cagra.4849s0017, Cagra.4849s0018, Cagra.4909s0001, Cagra.5055s0002, Cagra.5118s0039, Cagra.5118s0040, Cagra.5120s0018, Cagra.5224s0007, Cagra.5323s0011, Cagra.5414s0020, Cagra.5414s0032, Cagra.5476s0001, Cagra.5497s0016, Cagra.5641s0061,
Cagra.5647s0013, Cagra.5647s0053, Cagra.5647s0060, Cagra.5647s0061, Cagra.5862s0012, Cagra.5862s0018, Cagra.5954s0002, Cagra.6034s0001, Cagra.6034s0002, Cagra.6066s0007, Cagra.6133s0034, Cagra.6197s0016, Cagra.6254s0030, Cagra.6288s0002, Cagra.6368s0004, Cagra.6431s0001, Cagra.6622s0007, Cagra.6631s0001, Cagra.6664s0007, Cagra.6664s0008, Cagra.6677s0013, Cagra.6845s0019, Cagra.6942s0010, Cagra.6942s0050, Cagra.6943s0015,
Cagra.6943s0016, Cagra.7055s0004, Cagra.7055s0012, Cagra.7100s0004, Cagra.7127s0008, Cagra.7167s0007, Cagra.7242s0002, Cagra.7526s0014, Cagra.7793s0004, Cagra.7888s0003, Cagra.7993s0003, Cagra.7999s0001, Cagra.7999s0002, Cagra.8153s0005, Cagra.8287s0005, Cagra.8372s0009, Cagra.8436s0004, Cagra.8452s0003, Cagra.8472s0002, Cagra.8477s0007, Cagra.8496s0001, Cagra.8967s0002, Cagra.9501s0007, Cagra.9501s0010, Cagra.9616s0004,
Cagra.9728s0001, Cagra.9781s0005
